Pathway: Steroid degradation - Bacillus glycinifermentans
KEGG pathway bgy00984
Organism: Bacillus glycinifermentans (Prokaryotes > Bacteria > Bacilli > Bacillus)
Projected from a reference pathway through KEGG orthologs, so not all of it need apply to this organism.
Class: Metabolism > Xenobiotics biodegradation and metabolism

[Reactions]
3-[(3aS,4S,5R,7aS)-5-Hydroxy-7a-methyl-1-oxooctahydro-1H-inden-4-yl]-3-oxopropanoyl-CoA => Acetyl-CoA + (3aS,4S,5R,7aS)-5-Hydroxy-7a-methyl-1-oxooctahydro-1H-indene-4-carboxyl-CoA. 3-[(3aS,4S,5R,7aS)-5-Hydroxy-7a-methyl-1-oxooctahydro-1H-inden-4-yl]-3-oxopropanoyl-CoA + CoA <=> (3aS,4S,5R,7aS)-5-Hydroxy-7a-methyl-1-oxooctahydro-1H-indene-4-carboxyl-CoA + Acetyl-CoA (R13479, EC 2.3.1.16). Catalysed by acetyl-CoA acyltransferase: fadA (BGLY_3858).
9-Carboxy-6-methyl-3,7-dioxononanoyl-CoA => Acetyl-CoA + 7-Carboxy-4-methyl-5-oxoheptanoyl-CoA. 9-Carboxy-6-methyl-3,7-dioxononanoyl-CoA + CoA <=> 7-Carboxy-4-methyl-5-oxoheptanoyl-CoA + Acetyl-CoA (R13483, EC 2.3.1.16). Catalysed by acetyl-CoA acyltransferase: fadA.
3,24-Dioxocholest-4-en-26-oyl-CoA => Propanoyl-CoA + 3-Oxochol-4-en-24-oyl-CoA. 3,24-Dioxocholest-4-en-26-oyl-CoA + CoA <=> 3-Oxochol-4-en-24-oyl-CoA + Propanoyl-CoA (R13467, EC 2.3.1.16). Catalysed by acetyl-CoA acyltransferase: fadA.
3,22-Dioxochol-4-en-24-oyl-CoA => Acetyl-CoA + 3-Oxopregnene-20-carboxyl-CoA. 3,22-Dioxochol-4-en-24-oyl-CoA + CoA <=> 3-Oxopregnene-20-carboxyl-CoA + Acetyl-CoA (R13471, EC 2.3.1.16). Catalysed by acetyl-CoA acyltransferase: fadA.
